Biotin biosynthesis in Ascochyta lentis

Class: Cofactor biosynthesis. Proteins placed by automatic annotation (unreviewed entries).

Other members. Genes: EKO04_007406 (A0A8H7J0P7), EKO04_007404 (A0A8H7MGV4)
